S-adenosyl-L-methionine biosynthesis in Streptomyces echinatus

Class: Amino-acid biosynthesis. Proteins placed by automatic annotation (unreviewed entries).

Sub-pathway: S-adenosyl-L-methionine from L-methionine
Step 1 of 1: methionine adenosyltransferase (EC 2.5.1.6). Genes: metK (FHS34_007093, A0A7W9Q1H2)
  L-methionine + ATP + H2O = S-adenosyl-L-methionine + phosphate + diphosphate [RHEA:21080]
